Pathway: Peptidoglycan biosynthesis - Synechocystis sp. PCC 6803
KEGG pathway syn00550
Organism: Synechocystis sp. PCC 6803 (Prokaryotes > Bacteria > Cyanobacteriota > Synechocystis)
Genes are placed on KEGG's reference pathway by orthology. The organism may not use every step.
Class: Metabolism > Glycan biosynthesis and metabolism

Peptidoglycan is a macromolecule made of long aminosugar strands cross-linked by short peptides. It forms the cell wall in bacteria surrounding the cytoplasmic membrane. The glycan strands are typically comprised of repeating N-acetylglucosamine (GlcNAc) and N-acetylmuramic acid (MurNAc) disaccharides. Each MurNAc is linked to a peptide of three to five amino acid residues. Disaccharide subunits are first assembled on the cytoplasmic side of the bacterial membrane on a polyisoprenoid anchor (lipid I and II). Polymerization of disaccharide subunits by transglycosylases and cross-linking of glycan strands by transpeptidases occur on the other side of the membrane. Bacterial cell wall biosynthesis inhibitors form a major class of antibiotics.

## Reactions
* UDP-N-acetyl-alpha-D-glucosamine => UDP-N-acetyl-3-(1-carboxyvinyl)-D-glucosamine. Phosphoenolpyruvate + UDP-N-acetyl-alpha-D-glucosamine <=> UDP-N-acetyl-3-(1-carboxyvinyl)-D-glucosamine + Orthophosphate (R00660, EC 2.5.1.7). Catalysed by UDP-N-acetylglucosamine 1-carboxyvinyltransferase: murZ (slr0017).
* UDP-N-acetyl-3-(1-carboxyvinyl)-D-glucosamine => UDP-N-acetylmuramate. UDP-N-acetylmuramate + NAD+ <=> UDP-N-acetyl-3-(1-carboxyvinyl)-D-glucosamine + NADH + H+ (R03191, EC 1.3.1.98). Catalysed by UDP-N-acetylmuramate dehydrogenase: slr1424.
* UDP-N-acetylmuramate => UDP-N-acetylmuramoyl-L-alanine. ATP + UDP-N-acetylmuramate + L-Alanine <=> ADP + Orthophosphate + UDP-N-acetylmuramoyl-L-alanine (R03193, EC 6.3.2.8). Catalysed by UDP-N-acetylmuramate--alanine ligase: murC (slr1423).
* UDP-N-acetylmuramoyl-L-alanine => UDP-N-acetylmuramoyl-L-alanyl-D-glutamate. ATP + UDP-N-acetylmuramoyl-L-alanine + D-Glutamate <=> ADP + Orthophosphate + UDP-N-acetylmuramoyl-L-alanyl-D-glutamate (R02783, EC 6.3.2.9). Catalysed by UDP-N-acetylmuramoylalanine--D-glutamate ligase: murD (sll2010).
* UDP-N-acetylmuramoyl-L-alanyl-gamma-D-glutamyl-L-lysine + D-Alanyl-D-alanine => UDPMurNAc(oyl-L-Ala-D-gamma-Glu-L-Lys-D-Ala-D-Ala). ATP + UDP-N-acetylmuramoyl-L-alanyl-gamma-D-glutamyl-L-lysine + D-Alanyl-D-alanine <=> ADP + Orthophosphate + UDPMurNAc(oyl-L-Ala-D-gamma-Glu-L-Lys-D-Ala-D-Ala) (R04573, EC 6.3.2.10). Catalysed by UDP-N-acetylmuramoyl-tripeptide--D-alanyl-D-alanine ligase: murF (slr1351).
* UDPMurNAc(oyl-L-Ala-D-gamma-Glu-L-Lys-D-Ala-D-Ala) + di-trans,poly-cis-Undecaprenyl phosphate => MurAc(oyl-L-Ala-D-gamma-Glu-L-Lys-D-Ala-D-Ala)-diphospho-undecaprenol. UDPMurNAc(oyl-L-Ala-D-gamma-Glu-L-Lys-D-Ala-D-Ala) + di-trans,poly-cis-Undecaprenyl phosphate <=> UMP + MurAc(oyl-L-Ala-D-gamma-Glu-L-Lys-D-Ala-D-Ala)-diphospho-undecaprenol (R05629, EC 2.7.8.13). Catalysed by phospho-N-acetylmuramoyl-pentapeptide-transferase: mraY (sll0657).
* MurAc(oyl-L-Ala-D-gamma-Glu-L-Lys-D-Ala-D-Ala)-diphospho-undecaprenol => Undecaprenyl-diphospho-N-acetylmuramoyl-(N-acetylglucosamine)-L-alanyl-gamma-D-glutamyl-L-lysyl-D-alanyl-D-alanine. MurAc(oyl-L-Ala-D-gamma-Glu-L-Lys-D-Ala-D-Ala)-diphospho-undecaprenol + UDP-N-acetyl-alpha-D-glucosamine <=> Undecaprenyl-diphospho-N-acetylmuramoyl-(N-acetylglucosamine)-L-alanyl-gamma-D-glutamyl-L-lysyl-D-alanyl-D-alanine + UDP (R05662, EC 2.4.1.227). Catalysed by UDP-N-acetylglucosamine--N-acetylmuramyl-(pentapeptide) pyrophosphoryl-undecaprenol N-acetylglucosamine transferase: murG (slr1656).
* Undecaprenyl-diphospho-N-acetylmuramoyl-(N-acetylglucosamine)-L-alanyl-gamma-D-glutamyl-L-lysyl-D-alanyl-D-alanine => Undecaprenyl-diphospho-N-acetylmuramoyl-(N-acetylglucosamine)-L-alanyl-D-isoglutaminyl-L-lysyl-D-alanyl-D-alanine. ATP + Undecaprenyl-diphospho-N-acetylmuramoyl-(N-acetylglucosamine)-L-alanyl-gamma-D-glutamyl-L-lysyl-D-alanyl-D-alanine + Ammonia <=> ADP + Orthophosphate + Undecaprenyl-diphospho-N-acetylmuramoyl-(N-acetylglucosamine)-L-alanyl-D-isoglutaminyl-L-lysyl-D-alanyl-D-alanine (R05030, EC 6.3.5.13). Catalysed by lipid II isoglutaminyl synthase (glutamine-hydrolysing): slr1742; lipid II isoglutaminyl synthase (glutamine-hydrolysing): slr0938.
* UDP-N-acetylmuramoyl-L-alanyl-D-glutamate => UDP-N-acetylmuramoyl-L-alanyl-gamma-D-glutamyl-meso-2,6-diaminopimelate. ATP + UDP-N-acetylmuramoyl-L-alanyl-D-glutamate + meso-2,6-Diaminoheptanedioate <=> ADP + Orthophosphate + UDP-N-acetylmuramoyl-L-alanyl-gamma-D-glutamyl-meso-2,6-diaminopimelate (R02788, EC 6.3.2.13). Catalysed by UDP-N-acetylmuramoyl-L-alanyl-D-glutamate--2,6-diaminopimelate ligase: murE (slr0528).
* UDP-N-acetylmuramoyl-L-alanyl-gamma-D-glutamyl-meso-2,6-diaminopimelate + D-Alanyl-D-alanine => UDP-N-acetylmuramoyl-L-alanyl-D-glutamyl-6-carboxy-L-lysyl-D-alanyl-D-alanine. ATP + UDP-N-acetylmuramoyl-L-alanyl-gamma-D-glutamyl-meso-2,6-diaminopimelate + D-Alanyl-D-alanine <=> ADP + Orthophosphate + UDP-N-acetylmuramoyl-L-alanyl-D-glutamyl-6-carboxy-L-lysyl-D-alanyl-D-alanine (R04617, EC 6.3.2.10). Catalysed by UDP-N-acetylmuramoyl-tripeptide--D-alanyl-D-alanine ligase: murF.
* UDP-N-acetylmuramoyl-L-alanyl-D-glutamyl-6-carboxy-L-lysyl-D-alanyl-D-alanine + di-trans,poly-cis-Undecaprenyl phosphate => Undecaprenyl-diphospho-N-acetylmuramoyl-L-alanyl-D-glutamyl-meso-2,6-diaminopimeloyl-D-alanyl-D-alanine. UDP-N-acetylmuramoyl-L-alanyl-D-glutamyl-6-carboxy-L-lysyl-D-alanyl-D-alanine + di-trans,poly-cis-Undecaprenyl phosphate <=> UMP + Undecaprenyl-diphospho-N-acetylmuramoyl-L-alanyl-D-glutamyl-meso-2,6-diaminopimeloyl-D-alanyl-D-alanine (R05630, EC 2.7.8.13). Catalysed by phospho-N-acetylmuramoyl-pentapeptide-transferase: mraY.
* Undecaprenyl-diphospho-N-acetylmuramoyl-L-alanyl-D-glutamyl-meso-2,6-diaminopimeloyl-D-alanyl-D-alanine => Undecaprenyl-diphospho-N-acetylmuramoyl-(N-acetylglucosamine)-L-alanyl-D-glutamyl-meso-2,6-diaminopimeloyl-D-alanyl-D-alanine. Undecaprenyl-diphospho-N-acetylmuramoyl-L-alanyl-D-glutamyl-meso-2,6-diaminopimeloyl-D-alanyl-D-alanine + UDP-N-acetyl-alpha-D-glucosamine <=> Undecaprenyl-diphospho-N-acetylmuramoyl-(N-acetylglucosamine)-L-alanyl-D-glutamyl-meso-2,6-diaminopimeloyl-D-alanyl-D-alanine + UDP (R05032, EC 2.4.1.227). Catalysed by UDP-N-acetylglucosamine--N-acetylmuramyl-(pentapeptide) pyrophosphoryl-undecaprenol N-acetylglucosamine transferase: murG.
* UDP-N-acetyl-3-(1-carboxyvinyl)-D-glucosamine => UDP-N-acetylmuramate. UDP-N-acetylmuramate + NADP+ <=> UDP-N-acetyl-3-(1-carboxyvinyl)-D-glucosamine + NADPH + H+ (R03192, EC 1.3.1.98). Catalysed by UDP-N-acetylmuramate dehydrogenase: slr1424.
* D-Alanine <=> D-Alanyl-D-alanine. ATP + 2 D-Alanine <=> ADP + Orthophosphate + D-Alanyl-D-alanine (R01150, EC 6.3.2.4). Catalysed by D-alanine-D-alanine ligase: ddlA (slr1874).
* trans,trans-Farnesyl diphosphate => di-trans,poly-cis-Undecaprenyl diphosphate. trans,trans-Farnesyl diphosphate + 8 Isopentenyl diphosphate <=> di-trans,poly-cis-Undecaprenyl diphosphate + 8 Diphosphate (R06447, EC 2.5.1.31). Catalysed by undecaprenyl diphosphate synthase: sll0506.
* di-trans,poly-cis-Undecaprenyl diphosphate => di-trans,poly-cis-Undecaprenyl phosphate. di-trans,poly-cis-Undecaprenyl diphosphate + H2O <=> di-trans,poly-cis-Undecaprenyl phosphate + Orthophosphate (R05627, EC 3.6.1.27). Catalysed by undecaprenyl-diphosphatase: sll0210.

## Other genes on the map
* ponA (sll0002): penicillin-binding protein 1A [K05366; EC 2.4.99.28, 3.4.16.4]
* mrdB (slr1267): rod-shape-determining protein [K03588; EC 2.4.99.28]
* ftsI (sll1833): penicillin-binding protein [K03587; EC 3.4.16.4]
* dacB (slr0646): penicillin-binding protein 4 [K07259; EC 3.4.16.4, 3.4.21.-]
* dacB (slr0804): D-alanyl-D-alanine carboxypeptidase [K07259; EC 3.4.16.4, 3.4.21.-]
* sll0034: unknown protein [K07260; EC 3.4.17.14]
